methylglyoxal degradation VIII

Organism: Catharanthus roseus
Source: CroseusCyc enzyme list, placed on PMN pathways by enzyme name (computationally predicted pathway/genome database)

Identifier: PWY-5386-1
Synonyms: glyoxalase pathway; methylglyoxal catabolism
Pathway class: Aldehyde Degradation; Methylglyoxal Detoxification
Evidence in the reference record: computational, experimental
References: PMID 8824231, 9261170

Summary (from the reference record of this pathway):
Methylglyoxal is toxic compound that is formed as a by-product of glycolysis from triose phosphates through the action of triose-phosphate isomerase. One route by which methylglyoxal can be catabolized is a glyoxalase system in which methylglyoxal is condensed with glutathione to give S-D-lactoylglutathione by the action of glyoxalase I (GLO1) [PMID 8824231], and the glutathione thiolester is then hydrolyzed to lactic acid and glutathione by glyoxalase II (GLO2 and GLO4) [PMID 9261170]. The GLO2 gene is expressed on both glucose and glycerol and the active Glo2p protein is localized in the cytoplasm. The GLO4 gene is only active on glycerol and the active Glo4p is localized in the mitochondrial matrix [PMID 9261170]. Deletion of either GLO1 or GLO2 and GLO4 results in increased sensitivity to exogenous methylglyoxal [PMID 8824231][PMID 9261170].

Reactions in order:
1. methylglyoxal + glutathione => (R)-S-lactoylglutathione (EC 4.4.1.5; GLYOXI-RXN)
   enzyme: glyoxalase I, encoded by CRO_131292, CRO_139658, CRO_137266, CRO_125216, CRO_131394, CRO_124714, CRO_124715, CRO_127359, CRO_139172
2. (R)-S-lactoylglutathione + H2O => H+ + glutathione + (R)-lactate (EC 3.1.2.6; GLYOXII-RXN)
   enzyme: Hydroxyacylglutathione hydrolase, encoded by CRO_133664, CRO_138827, CRO_134697
3. (R)-lactate + 2 oxidized c-type cytochrome => pyruvate + 2 reduced c-type cytochrome + 2 H+ (EC 1.1.2.4; D-LACTATE-DEHYDROGENASE-CYTOCHROME-RXN)
   enzyme: lactate dehydrogenase, encoded by CRO_117465

Genes (13): CRO_131292, CRO_139658, CRO_137266, CRO_125216, CRO_131394, CRO_124714, CRO_124715, CRO_127359, CRO_139172, CRO_133664, CRO_138827, CRO_134697, CRO_117465
